Phenylalanine, tyrosine and tryptophan biosynthesis - Gloeocapsopsis dulcis
KEGG pathway gdu00400
Organism: Gloeocapsopsis dulcis (Prokaryotes > Bacteria > Cyanobacteriota > Gloeocapsopsis)
Projected from a reference pathway through KEGG orthologs, so not all of it need apply to this organism.
Class: Metabolism > Amino acid metabolism

[Tryptophan biosynthesis, chorismate => tryptophan (module M00023, complete in this genome)]
1. Chorismate => Anthranilate. Chorismate + Ammonia <=> Anthranilate + Pyruvate + H2O (R00985, EC 4.1.3.27). Catalysed by anthranilate synthase component I: trpE (P0S91_09665); anthranilate synthase component II: P0S91_14990. Alternatively: Chorismate + L-Glutamine <=> Anthranilate + Pyruvate + L-Glutamate (R00986, EC 4.1.3.27). Catalysed by anthranilate synthase component I: trpE; anthranilate synthase component II: P0S91_14990.
2. Anthranilate <=> N-(5-Phospho-D-ribosyl)anthranilate. N-(5-Phospho-D-ribosyl)anthranilate + Diphosphate <=> Anthranilate + 5-Phospho-alpha-D-ribose 1-diphosphate (R01073, EC 2.4.2.18). Catalysed by anthranilate phosphoribosyltransferase: trpD (P0S91_11170).
3. N-(5-Phospho-D-ribosyl)anthranilate <=> 1-(2-Carboxyphenylamino)-1-deoxy-D-ribulose 5-phosphate (R03509, EC 5.3.1.24). Catalysed by phosphoribosylanthranilate isomerase: P0S91_16995.
4. 1-(2-Carboxyphenylamino)-1-deoxy-D-ribulose 5-phosphate <=> Indoleglycerol phosphate. 1-(2-Carboxyphenylamino)-1-deoxy-D-ribulose 5-phosphate <=> Indoleglycerol phosphate + CO2 + H2O (R03508, EC 4.1.1.48). Catalysed by indole-3-glycerol phosphate synthase: trpC (P0S91_03105).
5. Indoleglycerol phosphate <=> L-Tryptophan. L-Serine + Indoleglycerol phosphate <=> L-Tryptophan + D-Glyceraldehyde 3-phosphate + H2O (R02722, EC 4.2.1.20). Catalysed by tryptophan synthase alpha chain: trpA (P0S91_10245); tryptophan synthase beta chain: trpB (P0S91_01485).

[Shikimate pathway, phosphoenolpyruvate + erythrose-4P => chorismate (module M00022, partly present)]
1. Phosphoenolpyruvate + D-Erythrose 4-phosphate => 2-Dehydro-3-deoxy-D-arabino-heptonate 7-phosphate. Phosphoenolpyruvate + D-Erythrose 4-phosphate + H2O <=> 2-Dehydro-3-deoxy-D-arabino-heptonate 7-phosphate + Orthophosphate (R01826, EC 2.5.1.54). Catalysed by 3-deoxy-7-phosphoheptulonate synthase: P0S91_03180; 3-deoxy-7-phosphoheptulonate synthase: aroF (P0S91_15335).
2. 2-Dehydro-3-deoxy-D-arabino-heptonate 7-phosphate => 3-Dehydroquinate. 2-Dehydro-3-deoxy-D-arabino-heptonate 7-phosphate <=> 3-Dehydroquinate + Orthophosphate (R03083, EC 4.2.3.4). Catalysed by 3-dehydroquinate synthase: P0S91_14045, aroB (P0S91_23040).
3. 3-Dehydroquinate <=> 3-Dehydroshikimate. 3-Dehydroquinate <=> 3-Dehydroshikimate + H2O (R03084, EC 4.2.1.10). Catalysed by 3-dehydroquinate dehydratase II: aroQ (P0S91_22620).
4. 3-Dehydroshikimate <=> Shikimate. Reaction R02413. No gene is listed for this step.
5. Shikimate => Shikimate 3-phosphate. ATP + Shikimate <=> ADP + Shikimate 3-phosphate (R02412, EC 2.7.1.71). Catalysed by shikimate kinase: P0S91_22515.
6. Shikimate 3-phosphate <=> 5-O-(1-Carboxyvinyl)-3-phosphoshikimate. Phosphoenolpyruvate + Shikimate 3-phosphate <=> Orthophosphate + 5-O-(1-Carboxyvinyl)-3-phosphoshikimate (R03460, EC 2.5.1.19). Catalysed by 3-phosphoshikimate 1-carboxyvinyltransferase: aroA (P0S91_15630).
7. 5-O-(1-Carboxyvinyl)-3-phosphoshikimate => Chorismate. 5-O-(1-Carboxyvinyl)-3-phosphoshikimate <=> Chorismate + Orthophosphate (R01714, EC 4.2.3.5). Catalysed by chorismate synthase: aroC (P0S91_10745).

[Phenylalanine biosynthesis, chorismate => phenylpyruvate => phenylalanine (module M00024, partly present)]
1. Chorismate <=> Prephenate (R01715, EC 5.4.99.5). Catalysed by chorismate mutase: aroH (P0S91_23105).
2. Prephenate => Phenylpyruvate. Prephenate <=> Phenylpyruvate + H2O + CO2 (R01373, EC 4.2.1.51). Catalysed by prephenate dehydratase: pheA (P0S91_08350).
3. Phenylpyruvate <=> L-Phenylalanine. L-Phenylalanine + 2-Oxoglutarate <=> Phenylpyruvate + L-Glutamate (R00694, EC 2.6.1.1, 2.6.1.9). Catalysed by aspartate aminotransferase: P0S91_03155; histidinol-phosphate aminotransferase: hisC (P0S91_07925), P0S91_17655.

[Further reactions]
3-(4-Hydroxyphenyl)pyruvate <=> L-Tyrosine. L-Tyrosine + 2-Oxoglutarate <=> 3-(4-Hydroxyphenyl)pyruvate + L-Glutamate (R00734, EC 2.6.1.1, 2.6.1.9). Catalysed by aspartate aminotransferase: P0S91_03155; histidinol-phosphate aminotransferase: hisC, P0S91_17655.
L-Arogenate => L-Tyrosine. L-Arogenate + NADP+ <=> L-Tyrosine + CO2 + NADPH + H+ (R00733, EC 1.3.1.78). Catalysed by arogenate dehydrogenase (NADP+): P0S91_15320.
L-Arogenate => L-Phenylalanine. L-Arogenate <=> L-Phenylalanine + H2O + CO2 (R00691, EC 4.2.1.51). Catalysed by prephenate dehydratase: pheA.
Indoleglycerol phosphate <=> Indole. Indoleglycerol phosphate <=> Indole + D-Glyceraldehyde 3-phosphate (R02340, EC 4.2.1.20). Catalysed by tryptophan synthase alpha chain: trpA; tryptophan synthase beta chain: trpB.
Indole => L-Tryptophan. L-Serine + Indole <=> L-Tryptophan + H2O (R00674, EC 4.2.1.20). Catalysed by tryptophan synthase alpha chain: trpA; tryptophan synthase beta chain: trpB.

[Compounds on the reference map, across all species]
Phosphoenolpyruvate; L-Tryptophan; L-Phenylalanine; L-Tyrosine; Anthranilate; 5-Phospho-alpha-D-ribose 1-diphosphate; Phenylpyruvate; 3,4-Dihydroxybenzoate; Chorismate; Prephenate; D-Erythrose 4-phosphate; Quinate; D-Fructose 1,6-bisphosphate; L-Aspartate 4-semialdehyde; Indole; Shikimate; 3-Hydroxybenzoate; L-Arogenate; 3-Dehydroquinate; D-Fructose 1-phosphate; 3-(4-Hydroxyphenyl)pyruvate; 5-O-(1-Carboxyvinyl)-3-phosphoshikimate; 1-(2-Carboxyphenylamino)-1-deoxy-D-ribulose 5-phosphate; 3-Dehydroshikimate; Shikimate 3-phosphate; Indoleglycerol phosphate; N-(5-Phospho-D-ribosyl)anthranilate; 2-Dehydro-3-deoxy-D-arabino-heptonate 7-phosphate; 6-Deoxy-5-ketofructose 1-phosphate; 2-Amino-3,7-dideoxy-D-threo-hept-6-ulosonic acid; L-Homophenylalanine; 2-Oxo-4-phenylbutyric acid; 2-Benzylmalic acid; 3-Benzylmalic acid; (4R,5R)-4,5-Dihydroxycyclohexa-1(6),2-diene-1-carboxylate

[Modules complete in this genome]
Tryptophan biosynthesis, chorismate => tryptophan (M00023)

[Related pathways]
Glycolysis / Gluconeogenesis; Pentose phosphate pathway; Ubiquinone and other terpenoid-quinone biosynthesis; Tyrosine metabolism; Phenylalanine metabolism; Benzoate degradation; Tryptophan metabolism; Carbon fixation by Calvin cycle; Folate biosynthesis; Biosynthesis of siderophore group nonribosomal peptides
